Peptidoglycan biosynthesis in Candidatus Sedimenticola endophacoides

Class: Cell wall biogenesis. Proteins placed by automatic annotation (unreviewed entries).

Member: UDP-N-acetylmuramoyl-L-alanine--D-glutamate ligase (EC 6.3.2.9). Genes: murD (B0D84_01375, A0A657PSJ1)
  UDP-N-acetyl-alpha-D-muramoyl-L-alanine + D-glutamate + ATP = UDP-N-acetyl-alpha-D-muramoyl-L-alanyl-D-glutamate + ADP + phosphate + H(+) [RHEA:16429]
Member: UDP-N-acetylglucosamine 1-carboxyvinyltransferase (EC 2.5.1.7). Genes: murA (B0D84_01455, A0A657PLR0)
  phosphoenolpyruvate + UDP-N-acetyl-alpha-D-glucosamine = UDP-N-acetyl-3-O-(1-carboxyvinyl)-alpha-D-glucosamine + phosphate [RHEA:18681]
Member: peptidoglycan glycosyltransferase (EC 2.4.99.28). Genes: B0D84_01405 (A0A657PK81), ftsW (B0D84_01370, A0A657PQ58)
  [GlcNAc-(1->4)-Mur2Ac(oyl-L-Ala-gamma-D-Glu-L-Lys-D-Ala-D-Ala)](n)-di-trans,octa-cis-undecaprenyl diphosphate + beta-D-GlcNAc-(1->4)-Mur2Ac(oyl-L-Ala-gamma-D-Glu-L-Lys-D-Ala-D-Ala)-di-trans,octa-cis-undecaprenyl diphosphate = [GlcNAc-(1->4)-Mur2Ac(oyl-L-Ala-gamma-D-Glu-L-Lys-D-Ala-D-Ala)](n+1)-di-trans,octa-cis-undecaprenyl diphosphate + di-trans,octa-cis-undecaprenyl diphosphate + H(+) [RHEA:23708]
Member: UDP-N-acetylmuramoyl-tripeptide--D-alanyl-D-alanine ligase (EC 6.3.2.10). Genes: B0D84_01700 (A0A657PPS3)
  D-alanyl-D-alanine + UDP-N-acetyl-alpha-D-muramoyl-L-alanyl-gamma-D-glutamyl-meso-2,6-diaminopimelate + ATP = UDP-N-acetyl-alpha-D-muramoyl-L-alanyl-gamma-D-glutamyl-meso-2,6-diaminopimeloyl-D-alanyl-D-alanine + ADP + phosphate + H(+) [RHEA:28374]
Other members. Genes: B0D84_00305 (A0A657PQH8)
